Organism: Kitasatospora viridis. Proteins placed by automatic annotation (unreviewed entries).

Sub-pathway: L-valine from pyruvate
Step 1 of 4: acetolactate synthase (EC 2.2.1.6). Genes: FHX73_111597 (A0A561UEJ3), FHX73_111598 (A0A561UEN3)
  2 pyruvate + H(+) = (2S)-2-acetolactate + CO2 [RHEA:25249]
Step 2 of 4: ketol-acid reductoisomerase (NADP(+)) (EC 1.1.1.86); ketol-acid reductoisomerase [NAD(P)(+)] (EC 1.1.1.383). Genes: ilvC (FHX73_111596, A0A561UEM4)
  (2R)-2,3-dihydroxy-3-methylbutanoate + NADP(+) = (2S)-2-acetolactate + NADPH + H(+) [RHEA:22068]
  (2R,3R)-2,3-dihydroxy-3-methylpentanoate + NADP(+) = (S)-2-ethyl-2-hydroxy-3-oxobutanoate + NADPH + H(+) [RHEA:13493]
Step 3 of 4: dihydroxy-acid dehydratase (EC 4.2.1.9). Genes: ilvD (FHX73_113176, A0A561UIY0)
  (2R)-2,3-dihydroxy-3-methylbutanoate = 3-methyl-2-oxobutanoate + H2O [RHEA:24809]
  (2R,3R)-2,3-dihydroxy-3-methylpentanoate = (S)-3-methyl-2-oxopentanoate + H2O [RHEA:27694]
Step 4 of 4: branched-chain-amino-acid transaminase (EC 2.6.1.42). Genes: ilvE (FHX73_13250, A0A561TSW4)
  L-leucine + 2-oxoglutarate = 4-methyl-2-oxopentanoate + L-glutamate [RHEA:18321]
  L-valine + 2-oxoglutarate = 3-methyl-2-oxobutanoate + L-glutamate [RHEA:24813]
  L-isoleucine + 2-oxoglutarate = (S)-3-methyl-2-oxopentanoate + L-glutamate [RHEA:24801]
Step 4 of 4: branched-chain-amino-acid transaminase (EC 2.6.1.42). Genes: FHX73_111591 (A0A561UEK4)
  L-isoleucine + 2-oxoglutarate = (S)-3-methyl-2-oxopentanoate + L-glutamate [RHEA:24801]
  L-leucine + 2-oxoglutarate = 4-methyl-2-oxopentanoate + L-glutamate [RHEA:18321]
  L-valine + 2-oxoglutarate = 3-methyl-2-oxobutanoate + L-glutamate [RHEA:24813]

Pathway: L-valine biosynthesis (amino-acid biosynthesis) in Kitasatospora viridis.
